# Sulfur metabolism - Rhizobium sophoriradicis CC511
KEGG pathway rsop00920
Organism: Rhizobium sophoriradicis CC511 (Prokaryotes > Bacteria > Alphaproteobacteria > Hyphomicrobiales)
Derived from the reference map by orthology, which does not show that the pathway is active here.
Only part of this genome's gene assignments is listed here.
Class: Metabolism > Energy metabolism

Sulfur is an essential element for life and the metabolism of organic sulfur compounds plays an important role in the global sulfur cycle. Sulfur occurs in various oxidation states ranging from +6 in sulfate to -2 in sulfide (H2S). Sulfate reduction can occur in both an energy consuming assimilatory pathway and an energy producing dissimilatory pathway. The assimilatory pathway, which is found in a wide range of organisms, produces reduced sulfur compounds for the biosynthesis of S-containing amino acids and does not lead to direct excretion of sulfide. In the dissimilatory pathway, which is restricted to obligatory anaerobic bacterial and archaeal lineages, sulfate (or sulfur) is the terminal electron acceptor of the respiratory chain producing large quantities of inorganic sulfide. Both pathways start from the activation of sulfate by reaction with ATP to form adenylyl sulfate (APS). In the assimilatory pathway APS is converted to 3'-phosphoadenylyl sulfate (PAPS) and then reduced to sulfite, and sulfite is further reduced to sulfide by the assimilatory sulfite reductase. In the dissimilatory pathway APS is directly reduced to sulfite, and sulfite is further reduced to sulfide by the dissimilatory sulfite reductase. The capacity for oxidation of sulfur is quite widespread among bacteria and archaea, comprising phototrophs and chemolithoautotrophs. The SOX (sulfur-oxidation) system is a well-known sulfur oxidation pathway and is found in both photosynthetic and non-photosynthetic sulfur-oxidizing bacteria. Green sulfur bacteria and purple sulfur bacteria carry out anoxygenic photosynthesis with reduced sulfur compounds such as sulfide and elemental sulfur, as well as thiosulfate (in some species with the SOX system), as the electron donor for photoautotrophic growth. In some chemolithoautotrophic sulfur oxidizers (such as Thiobacillus denitrificans), it has been suggested that dissimilatory sulfur reduction enzymes operate in the reverse direction, forming a sulfur oxidation pathway from sulfite to APS and then to sulfate.

## Reactions
* Sulfate <=> Adenylyl sulfate. ATP + Sulfate <=> Diphosphate + Adenylyl sulfate (R00529, EC 2.7.7.4). Catalysed by sulfate adenylyltransferase subunit 2: cysD (N2597_04030).
* L-Serine => O-Acetyl-L-serine. L-Serine + Acetyl-CoA <=> O-Acetyl-L-serine + CoA (R00586, EC 2.3.1.30). Catalysed by serine O-acetyltransferase: cysE (N2597_08310), cysE (N2597_17645).
* 3'-Phosphoadenylyl sulfate => Adenylyl sulfate. 3'-Phosphoadenylyl sulfate + H2O <=> Adenylyl sulfate + Orthophosphate (R00508, EC 3.1.3.7). Catalysed by 3'(2'), 5'-bisphosphate nucleotidase: cysQ (N2597_15775).
